A KEGG organism pathway
Organism: Phascolarctos cinereus (koala) (Eukaryotes > Animals > Mammals > other Metatheria)
Derived from the reference map by orthology, which does not show that the pathway is active here.

Interactions and regulation (reference wiring, genes placed by orthology):
Key: -> activation, -| inhibition, => induced expression, =| repressed expression, --- binding, -+- dissociation, ..> indirect effect, -/- lost interaction, ... state change.
LOC110214297/LOC110214304 -> the complex of C1S + C1QA/C1QB/C1QC + C1RL/C1R
the complex of C1S + C1QA/C1QB/C1QC + C1RL/C1R -> the complex of C4A + C2
the complex of C4A + C2 -> C3
CD80/CD86 -> CD28
CD40LG -> CD40
LOC110214297/LOC110214304 -> LOC110209911/LOC110209907/LOC110209910

Genes:
C1QA (110206037): complement C1q subcomponent subunit A [K03986]
C1QB (110206039): complement C1q subcomponent subunit B [K03987]
C1QC (110206038): complement C1q subcomponent subunit C [K03988]
C2 (110199442): complement C2 [K01332; EC 3.4.21.43]
C4A (110199439): complement C4-A [K03989]
H2AC21 (110220185): histone H2A type 2-B [K11251]
110220195: histone H2A type 2-C [K11251]
H2AZ1 (110209677): histone H2A.Z [K11251]
110194435: histone H2A type 1-H-like [K11251]
110194439: histone H2A type 1-J [K11251]
110194440: histone H2A type 3 [K11251]
110194441: histone H2A type 3 [K11251]
110194442: histone H2A type 1 [K11251]
110194454: histone H2A type 3-like [K11251]
MACROH2A2 (110200089): core histone macro-H2A.2 [K11251]
H2AX (110207214): histone H2AX [K11251]
MACROH2A1 (110211741): LOW QUALITY PROTEIN: core histone macro-H2A.1 [K11251]
H2AZ2 (110206559): histone H2A.V isoform X1 [K11251]
110220105: histone H2A type 2-A-like isoform X1 [K11251]
110220120: histone H2A type 2-A-like isoform X1 [K11251]
110197514: histone H2A-beta, sperm-like [K11251]
110204949: histone H2A type 2-B-like [K11251]
110204194: histone H2A type 3 [K11251]
110204198: histone H2A type 3 [K11251]
LOC110220165 (110220165): histone H2B type 1-F/J/L-like isoform X1 [K11252]
LOC110220201 (110220201): LOW QUALITY PROTEIN: histone H2B type 2-E-like [K11252]
LOC110193495 (110193495): histone H2B-like [K11252]
LOC110194444 (110194444): histone H2B type 1-M-like [K11252]
LOC110194446 (110194446): histone H2B type 2-E [K11252]
LOC110194447 (110194447): histone H2B type 2-E [K11252]
LOC110194448 (110194448): histone H2B type 1-B-like [K11252]
H2BK1 (110201982): late histone H2B.L4-like [K11252]
LOC110220095 (110220095): histone H2B type 2-E-like isoform X1 [K11252]
LOC110204195 (110204195): histone H2B type 2-E [K11252]
LOC110204199 (110204199): histone H2B type 2-E [K11252]
H2BC1 (110208673): LOW QUALITY PROTEIN: histone H2B type 2-F [K11252]
110215594: histone H3.3-like [K11253]
110220150: histone H3 [K11253]
110194436: histone H3-like [K11253]
110194443: histone H3-like isoform X1 [K11253]
H3-3B (110219374): histone H3.3 [K11253]
H3-3A (110205518): histone H3.3 [K11253]
110206580: histone H3.3-like [K11253]
110220137: histone H3 isoform X1 [K11253]
110194232: uncharacterized protein LOC110194232 [K11253]
110194233: LOW QUALITY PROTEIN: histone H3-like centromeric protein CSE4 [K11253]
110204197: histone H3 [K11253]
110220158: histone H4 [K11254]
110194452: histone H4-like [K11254]
110216660: uncharacterized protein LOC110216660 [K11254]
110202808: uncharacterized protein LOC110202808 [K11254]
110204200: histone H4 [K11254]
110216652: uncharacterized protein LOC110216652 [K11254]
SNRPB (110193709): small nuclear ribonucleoprotein-associated proteins B and B' isoform X1 [K11086]
SNRPD1 (110197085): small nuclear ribonucleoprotein Sm D1 isoform X1 [K11087]
SNRPD3 (110201780): small nuclear ribonucleoprotein Sm D3 [K11088]
GRIN2A (110198344): glutamate receptor ionotropic, NMDA 2A isoform X1 [K05209]
GRIN2B (110218783): LOW QUALITY PROTEIN: glutamate receptor ionotropic, NMDA 2B [K05210]
RO60 (110206892): 60 kDa SS-A/Ro ribonucleoprotein isoform X1 [K11089]
SSB (110211552): lupus La protein [K11090]
ACTN1 (110220704): alpha-actinin-1 isoform X1 [K05699]
ACTN4 (110202355): alpha-actinin-4 isoform X1 [K05699]
110203296: DLA class II histocompatibility antigen, DR-1 beta chain-like [K06752]
110201282: H-2 class II histocompatibility antigen, E-S beta chain-like [K06752]
110204537: DLA class II histocompatibility antigen, DR-1 beta chain-like [K06752]
110199338: rano class II histocompatibility antigen, A beta chain-like isoform X1 [K06752]
110199339: HLA class II histocompatibility antigen, DQ beta 2 chain-like [K06752]
110199388: H-2 class II histocompatibility antigen, A-R alpha chain-like [K06752]
110199389: mamu class II histocompatibility antigen, DR alpha chain-like [K06752]
110199403: rano class II histocompatibility antigen, A beta chain-like [K06752]
110199459: HLA class II histocompatibility antigen, DM beta chain isoform X1 [K06752]
110199460: HLA class II histocompatibility antigen, DM alpha chain isoform X1 [K06752]
CD80 (110208066): T-lymphocyte activation antigen CD80 isoform X1 [K05412]
CD86 (110208102): T-lymphocyte activation antigen CD86 [K05413]
CD28 (110198515): T-cell-specific surface glycoprotein CD28 [K06470]
CD40LG (110197721): CD40 ligand [K03161]
CD40 (110193707): tumor necrosis factor receptor superfamily member 5 isoform X1 [K03160]
TNF (110199397): tumor necrosis factor [K03156]
IFNG (110211092): interferon gamma isoform X1 [K04687]
IL10 (110219537): interleukin-10 [K05443]
LOC110214297 (110214297): immunoglobulin heavy chain [K06856]
LOC110214304 (110214304): immunoglobulin heavy chain [K06856]
C1RL (110213855): complement C1r subcomponent-like protein isoform X1 [K01330; EC 3.4.21.41]
C1R (110213817): LOW QUALITY PROTEIN: complement C1r subcomponent [K01330; EC 3.4.21.41]
C1S (110213806): complement C1s subcomponent [K01331; EC 3.4.21.42]
C3 (110197414): complement C3 [K03990]
C5 (110211344): LOW QUALITY PROTEIN: complement C5 [K03994]
C6 (110215122): complement component C6 isoform X1 [K03995]
C7 (110215091): complement component C7 [K03996]
C8A (110201329): complement component C8 alpha chain isoform X1 [K03997]
C8G (110205312): complement component C8 gamma chain [K03999]
C9 (110214999): complement component C9 [K04000]
ELANE (110196241): neutrophil elastase [K01327; EC 3.4.21.37]
LOC110209911 (110209911): low affinity immunoglobulin gamma Fc region receptor III-like isoform X1 [K06472]
LOC110209907 (110209907): low affinity immunoglobulin gamma Fc region receptor III-like isoform X1 [K06472]
LOC110209910 (110209910): low affinity immunoglobulin gamma Fc region receptor III-like [K06463]

Compounds on the reference map, across all species:
Hydrogen peroxide; Double-stranded DNA; Phosphatidylserine

Name of this pathway: Systemic lupus erythematosus - Phascolarctos cinereus (koala)
KEGG pathway pcw05322
Class: Human Diseases > Immune disease

Systemic lupus erythematosus (SLE) is a prototypic autoimmune disease characterised by the production of IgG autoantibodies that are specific for self-antigens, such as DNA, nuclear proteins and certain cytoplasmic components, in association with a diverse array of clinical manifestations. The primary pathological findings in patients with SLE are those of inflammation, vasculitis, immune complex deposition, and vasculopathy. Immune complexes comprising autoantibody and self-antigen is deposited particulary in the renal glomeruli and mediate a systemic inflammatory response by activating complement or via Fc{gamma}R-mediated neutrophil and macrophage activation. Activation of complement (C5) leads to injury both through formation of the membrane attack complex (C5b-9) or by generation of the anaphylatoxin and cell activator C5a. Neutrophils and macrophages cause tissue injury by the release of oxidants and proteases.

Related pathways:
Cytokine-cytokine receptor interaction; Cell adhesion molecules; Complement and coagulation cascades; Antigen processing and presentation; JAK-STAT signaling pathway; T cell receptor signaling pathway; B cell receptor signaling pathway; Leukocyte transendothelial migration
